Organism: Lysobacter capsici AZ78. Proteins placed by automatic annotation (unreviewed entries).

Member: pyrroloquinoline-quinone synthase (EC 1.3.3.11). Genes: pqqC (AZ78_4598, A0A125MNN0)
  6-(2-amino-2-carboxyethyl)-7,8-dioxo-1,2,3,4,7,8-hexahydroquinoline-2,4-dicarboxylate + 3 O2 = pyrroloquinoline quinone + 2 H2O2 + 2 H2O + H(+) [RHEA:10692]
Member: PqqA peptide cyclase (EC 1.21.98.4). Genes: pqqE (AZ78_4596, A0A108UD78)
  [PQQ precursor protein] + S-adenosyl-L-methionine = E-Y cross-linked-[PQQ precursor protein] + 5'-deoxyadenosine + L-methionine + H(+) [RHEA:56836]
Other members. Genes: AZ78_4597 (A0A108UDB0), pqqB (AZ78_4599, A0A108UDM5)

Pathway: pyrroloquinoline quinone biosynthesis (cofactor biosynthesis) in Lysobacter capsici AZ78.
